One subsystem of Path2Models BMID000000140622, a genome-scale metabolic model of Babesia bovis T2Bo: 5 reactions and 3 genes.
The model assigns no subsystems; reactions are grouped by the KEGG pathway of their KEGG reaction, so a group may be only a fragment of its pathway. Arrows are two-way because the pipeline did not curate directions.

1. ATP:dephospho-CoA 3'-phosphotransferase, EC 2.7.1.24
   H(+) + CoA + ADP <-> ATP + 3'-dephospho-CoA(2-)  (intracellular)
   Genes: BBOV_IV009580

2. N-[(R)-4'-Phosphopantothenoyl]-L-cysteine carboxy-lyase, EC 4.1.1.36
   H(+) + N-[(R)-4-phosphonatopantothenoyl]-L-cysteinate <-> CO(2) + D-pantetheine 4'-phosphate  (intracellular)
   Genes: BBOV_II006900

3. ATP:pantothenate 4'-phosphotransferase, EC 2.7.1.33, 2.7.1.34
   H(+) + D-pantetheine 4'-phosphate + ADP <-> pantetheine + ATP  (intracellular)
   Genes: BBOV_II001350

4. ATP:pantothenate 4'-phosphotransferase, EC 2.7.1.33
   H(+) + N-[(R)-4-phosphonatopantothenoyl]-L-cysteinate + ADP <-> ATP + N-[(R)-pantothenoyl]-L-cysteinate  (intracellular)
   Genes: BBOV_II001350

5. ATP:pantothenate 4'-phosphotransferase, EC 2.7.1.33
   H(+) + (R)-4'-phosphopantothenate + ADP <-> ATP + (R)-pantothenate  (intracellular)
   Genes: BBOV_II001350

Genes: BBOV_IV009580, BBOV_II001350, BBOV_II006900

Subsystem: Pantothenate and CoA biosynthesis